A KEGG organism pathway
Organism: Chelonus insularis (Eukaryotes > Animals > Insects > Hymenoptera)
Genes are placed on KEGG's reference pathway by orthology. The organism may not use every step.

[Genes]
- mtSSB (118066439): single-stranded DNA-binding protein, mitochondrial [K03111]
- 118064148: ribonuclease H1-like [K03469; EC 3.1.26.4]
- RpA-70 (118066328): replication protein A 70 kDa DNA-binding subunit isoform X1 [K07466]
- PCNA (118068858): proliferating cell nuclear antigen [K04802]
- Fen1 (118069308): flap endonuclease 1 [K04799; EC 3.1.-.-]
- DNAlig1 (118068693): DNA ligase 1 [K10747; EC 6.5.1.1, 6.5.1.6, 6.5.1.7]
- DNApol-alpha180 (118065890): DNA polymerase alpha catalytic subunit [K02320; EC 2.7.7.7]
- DNApol-alpha50 (118074254): DNA primase small subunit [K02684; EC 2.7.7.102]
- DNApol-delta (118072750): DNA polymerase delta catalytic subunit [K02327; EC 2.7.7.7]
- DNApol-epsilon255 (118074906): DNA polymerase epsilon catalytic subunit 1 [K02324; EC 2.7.7.7]
- Chrac-14 (118071640): DNA polymerase epsilon subunit 3 [K02326; EC 2.7.7.7]
- Mcm2 (118070575): DNA replication licensing factor Mcm2 [K02540; EC 5.6.2.3]
- Mcm3 (118069954): DNA replication licensing factor Mcm3 [K02541; EC 5.6.2.3]
- dpa (118073694): DNA replication licensing factor MCM4 [K02212; EC 5.6.2.3]
- Mcm5 (118068904): DNA replication licensing factor Mcm5 [K02209; EC 5.6.2.3]
- Mcm6 (118072344): DNA replication licensing factor Mcm6 [K02542; EC 5.6.2.3]
- Mcm7 (118072339): DNA replication licensing factor Mcm7 [K02210; EC 5.6.2.3]
- Gnf1 (118068108): replication factor C subunit 1 [K10754]
- 118064271: replication factor C subunit 4 isoform X1 [K10755]
- RfC4 (118068641): replication factor C subunit 2 [K10755]
- RfC38 (118073085): replication factor C subunit 3-like [K10756]
- RfC3 (118073195): replication factor C subunit 5 isoform X1 [K10756]
- 118069333: ribonuclease H2 subunit A [K10743; EC 3.1.26.4]
- 118072341: LOW QUALITY PROTEIN: ribonuclease H2 subunit B [K10744]
- 118063940: ribonuclease H2 subunit C [K10745]

This pathway is DNA replication - Chelonus insularis.
KEGG pathway cins03030
Class: Genetic Information Processing > Replication and repair
